XMP biosynthesis via de novo pathway in Vitrella brassicaformis

Class: Purine metabolism. Proteins placed by automatic annotation (unreviewed entries).

Sub-pathway: XMP from IMP
Step 1 of 1: IMP dehydrogenase (EC 1.1.1.205). Genes: Vbra_6705 (A0A0G4E9S8)
  IMP + NAD(+) + H2O = XMP + NADH + H(+) [RHEA:11708]
